1445614.3 (emmamglass/ProbioticsAndWomensHealth): Glycerophospholipid metabolism
Organism: Actinotignum sanguinis
10 reactions and 9 genes.
The model file names no subsystems; reactions are grouped by the subsystem or pathway that their identifiers have in BiGG, VMH, KEGG or MetaCyc, so a group may be only a fragment of its pathway.
Gene identifiers with a prefix, such as asg:FB03_02515, appear to be sequence matches in KEGG and can belong to other species.

reaction | equation | compartment | EC | gene rule | PMID
Glycerophosphodiester phosphodiesterase (Glycerophosphoethanolamine) | Glycerophosphoethanolamine + H2O -> Aminoethanol + H+ + Glycerol-3-phosphate | cytosol | 3.1.4.2, 3.1.4.46 | asg:FB03_02515 or actt:DDD63_09305 | -
CDPdiacylglycerol:sn-glycerol-3-phosphate 3-phosphatidyltransferase | Glycerol-3-phosphate + CDP-diacylglycerol <-> Phosphatidylglycerophosphate + CMP + H+ | cytosol | 2.7.8.5 | flh:EJ997_02975 or tpyo:X956_06810 | -
Sn-Glycero-3-Phosphocholine Glycerophosphohydrolase | Glycerophosphocholine + H2O -> Choline + H+ + Glycerol-3-phosphate | cytosol | 3.1.4.2, 3.1.4.46 | asg:FB03_02515 or actt:DDD63_09305 | -
cardiolipin synthase | 2 Phosphatidylglycerol <-> Cardiolipin + Glycerol | cytosol | 2.7.8.- | xph:XppCFBP6546_13635 or asg:FB03_08915 | -
Phsophatidyl-L-serine carboxy-lyase | ps_BS + H+ <-> CO2 + Phosphatidylethanolamine | cytosol | 4.1.1.65 | tpar:AV541_04870 | -
S-Adenosyl-L-methionine:phosphatidylethanolamine N-methyltransferase | Phosphatidylethanolamine + S-Adenosyl-L-methionine <-> Phosphatidyl-N-methylethanolamine + S-Adenosyl-homocysteine + H+ | cytosol | 2.1.1.17 | ssy:SLG_30850 | -
S-Adenosyl-L-Methionine:Phosphatidyl-N-Dimethylethanolamine N-Methyltransferase | Phosphatidyl-N-dimethylethanolamine + S-Adenosyl-L-methionine <-> Lecithin + S-Adenosyl-homocysteine + H+ | cytosol | 2.1.1.71 | ssy:SLG_30850 | -
Phosphatidyl-N-Methylethanolamine N-Methyltransferase | S-Adenosyl-L-methionine + Phosphatidyl-N-methylethanolamine <-> S-Adenosyl-homocysteine + H+ + Phosphatidyl-N-dimethylethanolamine | cytosol | 2.1.1.71 | ssy:SLG_30850 | -
CTP:phosphatidate cytidyltransferase | CTP + 1,2-diacyl-sn-glycerol 3-phosphate <-> CDP-diacylglycerol + PPi | cytosol | 2.7.7.41 | asg:FB03_00660 | -
CDPdiacylglycerol phosphatidylhydrolase | H2O + CDP-diacylglycerol <-> CMP + 2 H+ + 1,2-diacyl-sn-glycerol 3-phosphate | cytosol | 3.6.1.26 | - | -